Aminobenzoate degradation - Ectopseudomonas composti ODT-54
KEGG pathway ecop00627
Organism: Ectopseudomonas composti ODT-54
The steps and any description are KEGG's general ones. This genome's genes are matched to them by orthology.
Only part of this genome's gene assignments is listed here.
Class: Metabolism > Xenobiotics biodegradation and metabolism

Reactions:
- Phenol => 4-Hydroxybenzoate. 4-Hydroxybenzoate <=> Phenol + CO2 (R01238, EC 4.1.1.61). Catalysed by flavin prenyltransferase: ubiX (L0Y47_21300).
